Organism: Halalkalibaculum roseum. Proteins placed by automatic annotation (unreviewed entries).

Member: acyl phosphate:glycerol-3-phosphate acyltransferase (EC 2.3.1.275). Genes: plsY (G3570_13495, A0A6M1T0S8)
  an acyl phosphate + sn-glycerol 3-phosphate = a 1-acyl-sn-glycero-3-phosphate + phosphate [RHEA:34075]
Member: phosphate acyltransferase (EC 2.3.1.274). Genes: plsX (G3570_08690, A0A6M1SWY2)
  a fatty acyl-[ACP] + phosphate = an acyl phosphate + holo-[ACP] [RHEA:42292]

Pathway: phospholipid metabolism (lipid metabolism) in Halalkalibaculum roseum.
